Organism: Pseudomonas kuykendallii. Proteins placed by automatic annotation (unreviewed entries).

Member: aconitate hydratase (EC 4.2.1.3); 2-methylisocitrate dehydratase (EC 4.2.1.99). Genes: SAMN05216287_3335 (A0A1H3D9L8)
  citrate = D-threo-isocitrate [RHEA:10336]
  (2S,3R)-3-hydroxybutane-1,2,3-tricarboxylate = 2-methyl-cis-aconitate + H2O [RHEA:17941]
Member: methylisocitrate lyase (EC 4.1.3.30). Genes: prpB (SAMN05216287_3572, A0A1H3DUK2)
  (2S,3R)-3-hydroxybutane-1,2,3-tricarboxylate = pyruvate + succinate [RHEA:16809]

Pathway: propanoate degradation (organic acid metabolism) in Pseudomonas kuykendallii.
